Riboflavin biosynthesis in Nonomuraea phyllanthi

Class: Cofactor biosynthesis. Proteins placed by automatic annotation (unreviewed entries).

Sub-pathway: 2-hydroxy-3-oxobutyl phosphate from D-ribulose 5-phosphate
Step 1 of 1: 3,4-dihydroxy-2-butanone-4-phosphate synthase (EC 4.1.99.12); GTP cyclohydrolase II (EC 3.5.4.25). Genes: ribBA (FH608_045115, A0A5C4V945)
  D-ribulose 5-phosphate = (2S)-2-hydroxy-3-oxobutyl phosphate + formate + H(+) [RHEA:18457]
  GTP + 4 H2O = 2,5-diamino-6-hydroxy-4-(5-phosphoribosylamino)-pyrimidine + formate + 2 phosphate + 3 H(+) [RHEA:23704]

Sub-pathway: 5-amino-6-(D-ribitylamino)uracil from GTP
Step 2 of 4: diaminohydroxyphosphoribosylaminopyrimidine deaminase (EC 3.5.4.26); 5-amino-6-(5-phosphoribosylamino)uracil reductase (EC 1.1.1.193). Genes: ribD (FH608_045130, A0A5C4V9I9)
  2,5-diamino-6-hydroxy-4-(5-phosphoribosylamino)-pyrimidine + H2O + H(+) = 5-amino-6-(5-phospho-D-ribosylamino)uracil + NH4(+) [RHEA:21868]
  5-amino-6-(5-phospho-D-ribitylamino)uracil + NADP(+) = 5-amino-6-(5-phospho-D-ribosylamino)uracil + NADPH + H(+) [RHEA:17845]

Sub-pathway: riboflavin from 2-hydroxy-3-oxobutyl phosphate and 5-amino-6-(D-ribitylamino)uracil
Step 1 of 2: 6,7-dimethyl-8-ribityllumazine synthase (EC 2.5.1.78). Genes: ribH (FH608_045110, A0A5C4VBW9)
  (2S)-2-hydroxy-3-oxobutyl phosphate + 5-amino-6-(D-ribitylamino)uracil = 6,7-dimethyl-8-(1-D-ribityl)lumazine + phosphate + 2 H2O + H(+) [RHEA:26152]
